Pathway: Alanine, aspartate and glutamate metabolism - Streptomyces albidicamelliae
KEGG pathway sabd00250
Organism: Streptomyces albidicamelliae (Prokaryotes > Bacteria > Actinomycetota > Streptomyces)
Projected from a reference pathway through KEGG orthologs, so not all of it need apply to this organism.
Only part of this genome's gene assignments is listed here.
Class: Metabolism > Amino acid metabolism

## GABA (gamma-Aminobutyrate) shunt (module M00027, partly present)
Step 1: L-Glutamate => 4-Aminobutanoate. L-Glutamate <=> 4-Aminobutanoate + CO2 (R00261, EC 4.1.1.15). Catalysed by glutamate decarboxylase: N8I86_18295.
Step 2: 4-Aminobutanoate <=> Succinate semialdehyde. 4-Aminobutanoate + 2-Oxoglutarate <=> Succinate semialdehyde + L-Glutamate (R01648, EC 2.6.1.19). Catalysed by 4-aminobutyrate aminotransferase / (S)-3-amino-2-methylpropionate transaminase / 5-aminovalerate transaminase: gabT (N8I86_27435).
Step 3: Succinate semialdehyde => Succinate. Reaction R00713 or R00714.

## Further reactions
  L-Glutamate <=> Ammonia + 2-Oxoglutarate. L-Glutamate + NAD+ + H2O <=> 2-Oxoglutarate + Ammonia + NADH + H+ (R00243, EC 1.4.1.2). Catalysed by glutamate dehydrogenase: N8I86_16385.
  L-Glutamate <=> Ammonia + 2-Oxoglutarate. L-Glutamate + NADP+ + H2O <=> 2-Oxoglutarate + Ammonia + NADPH + H+ (R00248, EC 1.4.1.13). Catalysed by glutamate synthase (NADPH) large chain: gltB (N8I86_11360).
  L-Glutamine + 2-Oxoglutarate => L-Glutamate. 2 L-Glutamate + NADP+ <=> L-Glutamine + 2-Oxoglutarate + NADPH + H+ (R00114, EC 1.4.1.13). Catalysed by glutamate synthase (NADPH) large chain: gltB.
  L-Glutamate => L-Glutamine. ATP + L-Glutamate + Ammonia <=> ADP + Orthophosphate + L-Glutamine (R00253, EC 6.3.1.2). Catalysed by glutamine synthetase: N8I86_12370.
  L-Glutamine => Ammonia + L-Glutamate. L-Glutamine + H2O <=> L-Glutamate + Ammonia (R00256, EC 3.5.1.2, 6.3.5.5). Catalysed by glutaminase: N8I86_05385; carbamoyl-phosphate synthase large subunit: carB (N8I86_08220); carbamoyl-phosphate synthase small subunit: carA (N8I86_08225); phosphoribosylformylglycinamidine synthase subunit PurQ / glutaminase: purQ (N8I86_18935).
  L-Glutamine => Carbamoyl phosphate. 2 ATP + L-Glutamine + HCO3- + H2O <=> 2 ADP + Orthophosphate + L-Glutamate + Carbamoyl phosphate (R00575, EC 6.3.5.5). Catalysed by carbamoyl-phosphate synthase large subunit: carB; carbamoyl-phosphate synthase small subunit: carA.
  L-Glutamine => D-Glucosamine 6-phosphate. L-Glutamine + D-Fructose 6-phosphate <=> L-Glutamate + D-Glucosamine 6-phosphate (R00768, EC 2.6.1.16). Catalysed by glutamine---fructose-6-phosphate transaminase (isomerizing): glmS (N8I86_15335), glmS (N8I86_16820).
  L-Glutamine => 5-Phosphoribosylamine. 5-Phosphoribosylamine + Diphosphate + L-Glutamate <=> L-Glutamine + 5-Phospho-alpha-D-ribose 1-diphosphate + H2O (R01072, EC 2.4.2.14). Catalysed by amidophosphoribosyltransferase: purF (N8I86_18915).
  (S)-1-Pyrroline-5-carboxylate <=> L-Glutamate. (S)-1-Pyrroline-5-carboxylate + NAD+ + 2 H2O <=> L-Glutamate + NADH + H+ (R00707, EC 1.2.1.88). Catalysed by 1-pyrroline-5-carboxylate dehydrogenase: pruA (N8I86_26665).
  (S)-1-Pyrroline-5-carboxylate <=> L-Glutamate. (S)-1-Pyrroline-5-carboxylate + NADP+ + 2 H2O <=> L-Glutamate + NADPH + H+ (R00708, EC 1.2.1.88). Catalysed by 1-pyrroline-5-carboxylate dehydrogenase: pruA.
  L-Alanine <=> Pyruvate. L-Alanine + 2-Oxoglutarate <=> Pyruvate + L-Glutamate (R00258, EC 2.6.1.2). Catalysed by alanine-synthesizing transaminase: N8I86_29635.
  Pyruvate => L-Alanine. L-Alanine + NAD+ + H2O <=> Pyruvate + Ammonia + NADH + H+ (R00396, EC 1.4.1.1). Catalysed by alanine dehydrogenase: ald (N8I86_09855).
  L-Aspartate => Fumarate. L-Aspartate <=> Fumarate + Ammonia (R00490, EC 4.3.1.1). Catalysed by aspartate ammonia-lyase: aspA (N8I86_05390).
  L-Aspartate <=> L-Asparagine. ATP + L-Aspartate + L-Glutamine + H2O <=> AMP + Diphosphate + L-Asparagine + L-Glutamate (R00578, EC 6.3.5.4). Catalysed by asparagine synthase (glutamine-hydrolysing): asnB (N8I86_04735).
  N6-(1,2-Dicarboxyethyl)-AMP => Fumarate. N6-(1,2-Dicarboxyethyl)-AMP <=> Fumarate + AMP (R01083, EC 4.3.2.2). Catalysed by adenylosuccinate lyase: purB (N8I86_07030).
